# Nicotinate and nicotinamide metabolism - Limibacterium fermenti
KEGG pathway lfg00760
Organism: Limibacterium fermenti (Prokaryotes > Bacteria > Bacteroidota > Limibacterium)
Projected from a reference pathway through KEGG orthologs, so not all of it need apply to this organism.
Only part of this genome's gene assignments is listed here.
Class: Metabolism > Metabolism of cofactors and vitamins

[NAD biosynthesis, aspartate => quinolinate => NAD (module M00115, partly present)]
Step 1: L-Aspartate => Iminoaspartate. L-Aspartate + Oxygen <=> Iminoaspartate + Hydrogen peroxide (R00481, EC 1.4.3.16). Catalysed by L-aspartate oxidase: nadB (ABNK31_17315).
Step 2: Iminoaspartate => Quinolinate. Quinolinate + 2 H2O + Orthophosphate <=> Iminoaspartate + Glycerone phosphate (R04292, EC 2.5.1.72). Catalysed by quinolinate synthase: nadA (ABNK31_16550).
Step 3: Quinolinate => Nicotinate D-ribonucleotide. Nicotinate D-ribonucleotide + Diphosphate + CO2 <=> Quinolinate + 5-Phospho-alpha-D-ribose 1-diphosphate (R03348, EC 2.4.2.19). Catalysed by nicotinate-nucleotide pyrophosphorylase (carboxylating): nadC (ABNK31_01395).
Step 4: Nicotinate D-ribonucleotide <=> Deamino-NAD+. ATP + Nicotinate D-ribonucleotide <=> Diphosphate + Deamino-NAD+ (R03005, EC 2.7.7.18). Catalysed by nicotinate-nucleotide adenylyltransferase: nadD (ABNK31_07485).
Step 5: Deamino-NAD+ => NAD+. Reaction R00189 or R00257.

[Further reactions]
- Nicotinate D-ribonucleotide <=> Nicotinate. Nicotinate D-ribonucleotide + Diphosphate + ADP + Orthophosphate <=> Nicotinate + 5-Phospho-alpha-D-ribose 1-diphosphate + ATP + H2O + H+ (R01724, EC 6.3.4.21). Catalysed by nicotinate phosphoribosyltransferase: pncB (ABNK31_09030).
- Nicotinate D-ribonucleotide => Nicotinate D-ribonucleoside. Nicotinate D-ribonucleotide + H2O <=> Nicotinate D-ribonucleoside + Orthophosphate (R03346, EC 3.1.3.5). Catalysed by 5'/3'-nucleotidase: surE (ABNK31_13770).
- Nicotinamide D-ribonucleotide <=> NAD+. ATP + Nicotinamide D-ribonucleotide <=> Diphosphate + NAD+ (R00137, EC 2.7.7.18). Catalysed by nicotinate-nucleotide adenylyltransferase: nadD.
- Nicotinamide D-ribonucleotide => Nicotinamide-beta-riboside. Nicotinamide D-ribonucleotide + H2O <=> Nicotinamide-beta-riboside + Orthophosphate (R02323, EC 3.1.3.5). Catalysed by 5'/3'-nucleotidase: surE.
